One subsystem of 1288410.14 (emmamglass/ProbioticsAndWomensHealth), a genome-scale metabolic model of Pseudomonas guariconensis: 24 reactions and 48 genes.
The model file names no subsystems; reactions are grouped by the subsystem or pathway that their identifiers have in BiGG, VMH, KEGG or MetaCyc, so a group may be only a fragment of its pathway.
The model names genes by KEGG entries, such as rpc:RPC_2197. These are probably homologs, not this organism's own genes.

reaction | equation | compartment | EC | gene rule | PMID
Isovaleryl-Coa Dehydrogenase | Isovaleryl-CoA + FAD <-> Dimethylacryloyl-CoA + FADH2 | cytosol | 1.3.8.4, 1.3.99.10, 1.3.99.3 | rpc:RPC_2197 or rsu:NHU_01711 or psv:PVLB_09830 or bme:BMEII0495 or pput:L483_19940 or rhq:IM25_17325 or fre:Franean1_4497 or rpe:RPE_3823 or msd:MYSTI_02768 or brk:CWS35_35550 or rpt:Rpal_0885 or rpa:RPA1710 or ppuh:B479_15845 | -
Beta-Methylcrotonyl-Coa Carboxylase | H2CO3 + ATP + Dimethylacryloyl-CoA -> 3-Methylglutaconyl-CoA + ADP + Phosphate + H+ | cytosol | 6.4.1.4 | ppu:PP_4065 or ppb:PPUBIRD1_1757 | -
Methylglutaconyl-Coa Hydratase | HMG-CoA <-> H2O + 3-Methylglutaconyl-CoA | cytosol | 4.2.1.18 | ppuh:B479_17250 | -
Enoyl-Coa Hydratase, 3-Hydroxyisovaleryl-Coa Forming | H2O + Dimethylacryloyl-CoA <-> 3-Hydroxyisovaleryl-CoA | cytosol | 4.2.1.17 | pen:PSEEN3728 or ppuu:PputUW4_01692 or ppg:PputGB1_1843 or dex:HWD60_13890 or anx:ACH33_09500 or ppw:PputW619_1841 or pput:L483_06755 or ppuu:PputUW4_01690 or rbs:RHODOSMS8_01238 | -
(2S,3S)-3-hydroxy-2-methylbutanoyl-CoA:NAD+ oxidoreductase | 2-methyl-3-hydroxy-butyryl-CoA + NAD <-> 2-Methylacetoacetyl-CoA + NADH + H+ | cytosol | 1.1.1.178, 1.1.1.35 | pen:PSEEN3728 | -
Acetyl-Coa C-Acyltransferase | CoA + 2-Methylacetoacetyl-CoA <-> Acetyl-CoA + Propionyl-CoA | cytosol | 2.3.1.16, 2.3.1.9 | ppt:PPS_1700 | -
Methylmalonate-Semialdehyde Dehydrogenase (Acylating) | NAD + CoA + (2S)-2-methyl-3-oxopropanoate <-> NADH + CO2 + Propionyl-CoA | cytosol | 1.2.1.27 | psv:PVLB_03765 or ppv:NJ69_22110 | -
(S)-3-Hydroxyisobutyryl-CoA hydro-lyase | Methacrylyl-CoA + H2O <-> (S)-3-Hydroxyisobutyryl-CoA | cytosol | 4.2.1.17 | pen:PSEEN3728 or ppuu:PputUW4_01692 or ppg:PputGB1_1843 or dex:HWD60_13890 or anx:ACH33_09500 or ppw:PputW619_1841 or pput:L483_06755 or ppuu:PputUW4_01690 or rbs:RHODOSMS8_01238 | -
3-Hydroxy-2-methylpropanoate:NAD+ oxidoreductase | (2R)-3-hydroxy-2-methylpropanoate + NAD <-> (2S)-2-methyl-3-oxopropanoate + NADH + H+ | cytosol | 1.1.1.31, 1.1.1.35 | pen:PSEEN3728 or ppw:PputW619_0768 or ppw:PputW619_1160 or rhj:HZY79_16025 or tbi:Tbis_2099 or nen:NCHU2750_39990 | -
Unsaturated Acyl-Coa Hydratase | 2-methyl-3-hydroxy-butyryl-CoA <-> Tiglyl-CoA + H2O | cytosol | 4.2.1.17 | pen:PSEEN3728 or ppuu:PputUW4_01692 or ppg:PputGB1_1843 or dex:HWD60_13890 or anx:ACH33_09500 or ppw:PputW619_1841 or pput:L483_06755 or ppuu:PputUW4_01690 or rbs:RHODOSMS8_01238 | -
Valine Transaminase | L-Valine + 2-Oxoglutarate <-> L-Glutamate + 3-Methyl-2-oxobutanoate | cytosol | 2.6.1.42, 2.6.1.6 | psv:PVLB_10475 | -
Isoleucine Transaminase | L-Isoleucine + 2-Oxoglutarate <-> L-Glutamate + 3MOP | cytosol | 2.6.1.42 | psv:PVLB_10475 | -
BRANCHED-CHAINAMINOTRANSFERLEU-RXN | L-Leucine + 2-Oxoglutarate <-> L-Glutamate + 4MOP | cytosol | 2.6.1.42, 2.6.1.6, 2.6.1.67 | psv:PVLB_10475 | -
L-3-Amino-isobutanoate:2-oxoglutarate aminotransferase | 2-Oxoglutarate + L-3-Amino-isobutyrate <-> L-Glutamate + 3-Oxo-2-methylpropanoate | cytosol | 2.6.1.22 | ppt:PPS_3505 | -
(S)-Methylmalonate semialdehyde:NAD+ oxidoreductase | 3-Oxo-2-methylpropanoate + H2O + NAD <-> Methylmalonate + NADH + 2 H+ | cytosol | 1.2.1.3 | ppu:PP_5258 or cnc:CNE_BB1p05400 or ctt:CtCNB1_3907 or ppj:RK21_01450 or bxe:Bxe_A0172 | -
L-Alanine:3-oxopropanoate aminotransferase | L-Alanine + 3-Oxo-2-methylpropanoate <-> L-3-Amino-isobutyrate + Pyruvate | cytosol | 2.6.1.18 | psv:PVLB_22035 | -
3-methyl-2-oxobutanoate dehydrogenase, 4-Methyl-2-oxopentanoate transforming | 4MOP + TPP + H+ <-> 3-Methyl-1-hydroxybutyl-TPP + CO2 | cytosol | 1.2.4.4 | psv:PVLB_17450 or app:CAP2UW1_1243 or psub:Pelsub_P0923 or pen:PSEEN3854 | -
L-leucine:NAD+ oxidoreductase(deaminating) | L-Leucine + H2O + NAD <-> 4MOP + NADH + NH3 + H+ | cytosol | 1.4.1.9 | pen:PSEEN4606 | -
3-methyl-2-oxobutanoate dehydrogenase, 3-Methyl-2-oxopentanoate transforming | 3MOP + TPP + H+ <-> 2-Methyl-1-hydroxybutyl-TPP + CO2 | cytosol | 1.2.4.4 | psv:PVLB_17450 or app:CAP2UW1_1243 or psub:Pelsub_P0923 or pen:PSEEN3854 | -
3-methyl-2-oxobutanoate dehydrogenase | TPP + H+ + 3-Methyl-2-oxobutanoate <-> CO2 + 2-Methyl-1-hydroxypropyl-TPP | cytosol | 1.2.4.4 | psv:PVLB_17450 or app:CAP2UW1_1243 or psub:Pelsub_P0923 or pen:PSEEN3854 | -
3-methyl-2-oxobutanoate dehydrogenase, 2-Methyl-1-hydroxypropyl-ThPP transforming | 2-Methyl-1-hydroxypropyl-TPP + Lipoamide <-> TPP + S-(2-Methylpropionyl)-dihydrolipoamide | cytosol | 1.2.4.4 | psv:PVLB_17450 or app:CAP2UW1_1243 or psub:Pelsub_P0923 or pen:PSEEN3854 | -
Dihydrolipoyllysine-Residue (2-Methylpropanoyl)Transferase, Isobutyryl-Coa Forming | CoA + S-(2-Methylpropionyl)-dihydrolipoamide <-> Dihydrolipoamide + Isobutyryl-CoA | cytosol | 2.3.1.168 | pmos:O165_015635 | -
L-Valine:NAD+ oxidoreductase(deaminating) | H2O + NAD + L-Valine <-> NADH + NH3 + H+ + 3-Methyl-2-oxobutanoate | cytosol | 1.4.1.-, 1.4.1.23, 1.4.1.9 | pen:PSEEN4606 | -
Methylmalonyl-Coa Epimerase | L-methylmalonyl-CoA <-> D-methylmalonyl-CoA | cytosol | 5.1.99.1 | bct:GEM_3732 | -

Genes: rpc:RPC_2197, rsu:NHU_01711, psv:PVLB_09830, bme:BMEII0495, pput:L483_19940, rhq:IM25_17325, fre:Franean1_4497, rpe:RPE_3823, msd:MYSTI_02768, brk:CWS35_35550, rpt:Rpal_0885, rpa:RPA1710, ppuh:B479_15845, ppu:PP_4065, ppb:PPUBIRD1_1757, pen:PSEEN3728, ppuu:PputUW4_01692, ppg:PputGB1_1843, dex:HWD60_13890, anx:ACH33_09500, ppw:PputW619_1841, pput:L483_06755, ppuu:PputUW4_01690, rbs:RHODOSMS8_01238, ppw:PputW619_0768, ppw:PputW619_1160, rhj:HZY79_16025, tbi:Tbis_2099, nen:NCHU2750_39990, ppu:PP_5258, cnc:CNE_BB1p05400, ctt:CtCNB1_3907, ppj:RK21_01450, bxe:Bxe_A0172, psv:PVLB_17450, app:CAP2UW1_1243, psub:Pelsub_P0923, pen:PSEEN3854, psv:PVLB_10475, psv:PVLB_22035, psv:PVLB_03765, ppv:NJ69_22110, bct:GEM_3732, pen:PSEEN4606, ppt:PPS_1700, ppuh:B479_17250, ppt:PPS_3505, pmos:O165_015635

Subsystem: Valine, leucine and isoleucine degradation